Solute transport > carrier-mediated transport > MPC pyruvate carrier complex
Cucumis sativus L., MapMan bin assignment (PLAZA 5.0)

Identifier: 24.2.22
Parent bin: Solute transport > carrier-mediated transport
Child terms with annotated genes: Solute transport > carrier-mediated transport > MPC pyruvate carrier complex > component MPC1 (2); Solute transport > carrier-mediated transport > MPC pyruvate carrier complex > component MPC2 (1)

Solute transport > carrier-mediated transport > MPC pyruvate carrier complex > component MPC1 (2):
- CsaV3_1G000720
- CsaV3_6G042760

Solute transport > carrier-mediated transport > MPC pyruvate carrier complex > component MPC2 (1):
- CsaV3_1G018420
